Urea cycle in Paenibacillus ihuae GD6
Subsystem of AGORA2 Paenibacillus ihuae GD6, a genome-scale metabolic model of Paenibacillus ihuae GD6, version 2.01. It holds 5 reactions and 9 genes.
Reactions are grouped by the subsystem they have in other AGORA2 strains.

reaction | equation | compartment | EC | gene rule | PMID
ACGS: N-acetylglutamate synthase | Acetyl-CoA + L-glutamate => N-acetyl-L-glutamate(2-) + CoA + H+ | cytoplasm | 2.3.1.1 | AQR02_RS10325 or AQR02_RS20160 or AQR02_RS13285 or AQR02_RS19080 | -
ACODAr: Acetylornithine deacetylase, reversible | N(2)-acetyl-L-ornithine + H2O <=> Acetate + Ornithine | cytoplasm | 3.5.1.14, 3.5.1.16 | AQR02_RS06250 or AQR02_RS07025 | -
OCBT: ornithine carbamoyltransferase | Carbamoyl phosphate + Ornithine <=> L-citrulline + H+ + phosphate | cytoplasm | 2.1.3.3 | AQR02_RS20145 or AQR02_RS09470 | -
AGPR: N-acetyl-g-glutamyl-phosphate reductase | 2-acetamido-5-oxopentanoate + NADP+ + phosphate <=> N-acetyl-L-gamma-glutamyl phosphate(3-) + H+ + NADPH | cytoplasm | 1.2.1.38 | AQR02_RS20165 | -
G5SADs: L-Glutamate 5-Semialdehyde Dehydratase (Spontaneous) | L-Glutamate 5-semialdehyde => 1-Pyrroline-5-carboxylate + H2O + H+ | cytoplasm | - | - | -

Genes: AQR02_RS10325, AQR02_RS20160, AQR02_RS13285, AQR02_RS19080, AQR02_RS06250, AQR02_RS07025, AQR02_RS20165, AQR02_RS20145, AQR02_RS09470